Organism: Quercus lobata
Source: MapMan bin assignment (PLAZA 5.0)

Genes assigned to this bin (20):
LOC115951619, LOC115958218, LOC115959112, LOC115960211, LOC115960212, LOC115972335, LOC115977173, LOC115977174, LOC115991744, LOC115991785, LOC115992191, LOC115994190, LOC115995010, QL01p049926, QL08p056061, QL09p028580, QL11p021179, QL12p017206, STP11, STP14

MapMan bin: Solute transport > carrier-mediated transport > MFS superfamily > SP family > monosaccharide transporter (STP)
Identifier: 24.2.2.1.6
Parent bin: Solute transport > carrier-mediated transport > MFS superfamily > SP family
